A KEGG organism pathway
Organism: Corynebacterium breve (Prokaryotes > Bacteria > Actinomycetota > Corynebacterium)
The steps and any description are KEGG's general ones. This genome's genes are matched to them by orthology.

Genes:
  secD (QP027_06120): protein translocase subunit SecD [K03072]
  secF (QP027_06115): protein translocase subunit SecF [K03074]
  secE (QP027_01250): preprotein translocase subunit SecE [K03073]
  secG (QP027_05805): preprotein translocase subunit SecG [K03075]
  secY (QP027_01585): preprotein translocase subunit SecY [K03076]
  yajC (QP027_06125): preprotein translocase subunit YajC [K03210]
  yidC (QP027_10800): membrane protein insertase YidC [K03217]
  yidC (QP027_11500): membrane protein insertase YidC [K03217]
  yidC (QP027_11980): membrane protein insertase YidC [K03217]
  secA (QP027_02400): preprotein translocase subunit SecA [K03070; EC 7.4.2.8]
  secA2 (QP027_05330): accessory Sec system translocase SecA2 [K03070; EC 7.4.2.8]
  ftsY (QP027_07140): signal recognition particle-docking protein FtsY [K03110]
  ffh (QP027_07135): signal recognition particle protein [K03106; EC 3.6.5.4]
  tatA (QP027_05495): Sec-independent protein translocase subunit TatA [K03116]
  QP027_04055: Sec-independent protein translocase TatB [K03117]
  tatC (QP027_05490): twin-arginine translocase subunit TatC [K03118]

Name of this pathway: Bacterial secretion system - Corynebacterium breve
KEGG pathway cbre03070
Class: Environmental Information Processing > Membrane transport
